Pathway: ABC transporters - Curtobacterium citreum
KEGG pathway ccit02010
Organism: Curtobacterium citreum (Prokaryotes > Bacteria > Actinomycetota > Curtobacterium)
Projected from a reference pathway through KEGG orthologs, so not all of it need apply to this organism.
Class: Environmental Information Processing > Membrane transport

Interactions and regulation (reference wiring, genes placed by orthology)
* Key: -> activation, -| inhibition, => induced expression, =| repressed expression, --- binding, -+- dissociation, ..> indirect effect, -/- lost interaction, ... state change.
* Orthophosphate is linked to the complex of pstB + pstA + pstC + QPK07_14910 [pstS] (relation type not given)
* Orthophosphoric monoester is linked to the complex of phnC + phnE + phnD (relation type not given)
* Lipopolysaccharide is linked to the complex of QPK07_10715 [wzt] + QPK07_04645 [wzm]/QPK07_10710 [wzm] (relation type not given)
* Hemine is linked to the complex of QPK07_12845 [hrtA] + QPK07_12850 [hrtB] (relation type not given)
* Molybdate is linked to the complex of QPK07_13020 [modC] + QPK07_13025 [modB] + modA (relation type not given)
* Maltose/Maltodextrin is linked to ugpC (relation type not given)
* Betaine/Choline/L-Proline is linked to the complex of QPK07_06775 [opuA]/QPK07_16250 [opuA] + QPK07_06780 [opuBD] group (QPK07_06780 [opuBD], QPK07_06785 [opuBD], QPK07_16245 [opuBD], QPK07_16255 [opuBD]) + QPK07_06790 [opuC]/QPK07_16240 [opuC] (relation type not given)
* Galactose oligosaccharide/Cyclomaltodextrin/Maltodextrin is linked to ugpC (relation type not given)
* L-Valine/L-Leucine/L-Isoleucine is linked to the complex of QPK07_15305 [livF] + QPK07_15310 [livG] + QPK07_15315 [livM] + QPK07_15320 [livH] + QPK07_15335 [livK] (relation type not given)
* Melibiose/Raffinose/Isomaltotriose is linked to the complex of ugpC + QPK07_01165 [msmG]/QPK07_03675 [msmG]/QPK07_12255 [msmG] + QPK07_01160 [msmF]/QPK07_03670 [msmF]/QPK07_12250 [msmF] + QPK07_03665 [msmE]/QPK07_12245 [msmE] (relation type not given)
* Mannitol/D-Sorbitol is linked to ugpC (relation type not given)
* D-Methionine is linked to the complex of QPK07_11870 [metN] + QPK07_11875 [metI] + QPK07_11865 [metQ] (relation type not given)
* Sucrose/Maltose/alpha,alpha-Trehalose is linked to ugpC (relation type not given)
* Oligopeptide is linked to the complex of QPK07_01485 [oppF]/QPK07_04370 [oppF]/QPK07_07010 [oppF] + QPK07_04365 [oppC] + QPK07_04360 [oppB] + QPK07_04355 [oppA] (relation type not given)
* alpha,alpha-Trehalose/Maltose is linked to the complex of QPK07_03640 [thuG]/QPK07_10320 [thuG] + QPK07_03635 [thuF]/QPK07_10325 [thuF] + QPK07_03630 [thuE]/QPK07_10330 [thuE] (relation type not given)
* Glutathione is linked to the complex of QPK07_04380 [gsiA] + QPK07_04385 [gsiD] + QPK07_04390 [gsiC] + QPK07_04395 [gsiB] (relation type not given)
* Cellobiose is linked to the complex of ugpC + QPK07_07925 [cebG] + QPK07_07920 [cebF] + QPK07_07915 [cebE] (relation type not given)
* Chitobiose is linked to the complex of QPK07_05135 [chiG] + QPK07_05130 [chiF] + QPK07_05125 [chiE] (relation type not given)
* alpha-1,5-L-Arabinobiose/alpha-1,5-L-Arabinotriose/alpha-1,5-L-Arabinotetraose is linked to the complex of ugpC + QPK07_13935 [araQ] + QPK07_13940 [araP] + QPK07_13945 [araN] (relation type not given)
* Chitobiose is linked to ugpC (relation type not given)
* Coelichelin/Fe-enterobactin is linked to the complex of QPK07_12525 [desE]/QPK07_02845 [fagD] + QPK07_06500 [fepD]/QPK07_12510 [fepD] + QPK07_09640 [fepC]/QPK07_12520 [fepC] + QPK07_06505 [fepG]/QPK07_12515 [fepG] (relation type not given)
* D-Glucose/D-Mannose is linked to ugpC (relation type not given)
* Adenosine/Inosine/Uridine is linked to the complex of QPK07_10925 [bmpA] + QPK07_10910 [nupC] + QPK07_10920 [nupA] + QPK07_10915 [nupB] (relation type not given)
* Biotin is linked to QPK07_08805 [bioY] (relation type not given)
* Biotin is linked to QPK07_08805 [bioY] (relation type not given)
* sn-Glycerol 3-phosphate is linked to the complex of QPK07_13720 [ugpE] + QPK07_13725 [ugpA] + QPK07_01155 [ugpB]/QPK07_13715 [ugpB] (relation type not given)

Genes
* modA (QPK07_13030): molybdate ABC transporter substrate-binding protein [K02020]
* QPK07_13025: ABC transporter permease [K02018]
* QPK07_13020: ABC transporter ATP-binding protein [K02017; EC 7.3.2.5]
* QPK07_06790: ABC transporter substrate-binding protein [K05845]
* QPK07_16240: glycine betaine ABC transporter substrate-binding protein [K05845]
* QPK07_06780: ABC transporter permease subunit [K05846]
* QPK07_06785: ABC transporter permease subunit [K05846]
* QPK07_16245: ABC transporter permease [K05846]
* QPK07_16255: ABC transporter permease [K05846]
* QPK07_06775: ATP-binding cassette domain-containing protein [K05847; EC 7.6.2.9]
* QPK07_16250: ABC transporter ATP-binding protein [K05847; EC 7.6.2.9]
* ugpC (QPK07_14740): sn-glycerol-3-phosphate ABC transporter ATP-binding protein UgpC [K10112; EC 7.5.2.-]
* QPK07_03665: extracellular solute-binding protein [K10117]
* QPK07_12245: extracellular solute-binding protein [K10117]
* QPK07_01160: sugar ABC transporter permease [K10118]
* QPK07_03670: sugar ABC transporter permease [K10118]
* QPK07_12250: sugar ABC transporter permease [K10118]
* QPK07_01165: carbohydrate ABC transporter permease [K10119]
* QPK07_03675: carbohydrate ABC transporter permease [K10119]
* QPK07_12255: carbohydrate ABC transporter permease [K10119]
* QPK07_03630: ABC transporter substrate-binding protein [K10236]
* QPK07_10330: ABC transporter substrate-binding protein [K10236]
* QPK07_03635: sugar ABC transporter permease [K10237]
* QPK07_10325: sugar ABC transporter permease [K10237]
* QPK07_03640: carbohydrate ABC transporter permease [K10238]
* QPK07_10320: carbohydrate ABC transporter permease [K10238]
* QPK07_07915: extracellular solute-binding protein [K10240]
* QPK07_07920: sugar ABC transporter permease [K10241]
* QPK07_07925: carbohydrate ABC transporter permease [K10242]
* QPK07_05125: sugar ABC transporter substrate-binding protein [K17244]
* QPK07_05130: sugar ABC transporter permease [K17245]
* QPK07_05135: carbohydrate ABC transporter permease [K17246]
* QPK07_13945: extracellular solute-binding protein [K17234]
* QPK07_13940: sugar ABC transporter permease [K17235]
* QPK07_13935: carbohydrate ABC transporter permease [K17236]
* chvE (QPK07_02180): sugar ABC transporter substrate-binding protein [K10546]
* chvE (QPK07_12400): sugar ABC transporter substrate-binding protein [K10546]
* gguB (QPK07_02185): sugar ABC transporter permease [K10547]
* gguB (QPK07_12410): sugar ABC transporter permease [K10547]
* gguA (QPK07_02190): sugar ABC transporter ATP-binding protein [K10548; EC 7.5.2.-]
* gguA (QPK07_12405): sugar ABC transporter ATP-binding protein [K10548; EC 7.5.2.-]
* QPK07_10925: BMP family ABC transporter substrate-binding protein [K07335]
* QPK07_10915: ABC transporter permease [K23535]
* QPK07_10910: ABC transporter permease [K23536]
* QPK07_10920: ABC transporter ATP-binding protein [K23537]
* QPK07_01155: extracellular solute-binding protein [K05813]
* QPK07_13715: extracellular solute-binding protein [K05813]
* QPK07_13725: sugar ABC transporter permease [K05814]
* QPK07_13720: carbohydrate ABC transporter permease [K05815]
* QPK07_14910: phosphate ABC transporter substrate-binding protein PstS [K02040]
* pstC (QPK07_14915): phosphate ABC transporter permease subunit PstC [K02037]
* pstA (QPK07_14920): phosphate ABC transporter permease PstA [K02038]
* pstB (QPK07_14925): phosphate ABC transporter ATP-binding protein PstB [K02036; EC 7.3.2.1]
* phnD (QPK07_00205): phosphate/phosphite/phosphonate ABC transporter substrate-binding protein [K02044]
* phnE (QPK07_00190): phosphonate ABC transporter, permease protein PhnE [K02042]
* phnE (QPK07_00195): phosphonate ABC transporter, permease protein PhnE [K02042]
* phnC (QPK07_00200): phosphonate ABC transporter ATP-binding protein [K02041; EC 7.3.2.2]
* QPK07_15335: ABC transporter substrate-binding protein [K01999]
* QPK07_15320: branched-chain amino acid ABC transporter permease [K01997]
* QPK07_15315: branched-chain amino acid ABC transporter permease [K01998]
* QPK07_15310: ABC transporter ATP-binding protein [K01995]
* QPK07_15305: ABC transporter ATP-binding protein [K01996]
* QPK07_11865: MetQ/NlpA family ABC transporter substrate-binding protein [K02073]
* QPK07_11875: ABC transporter permease subunit [K02072]
* QPK07_11870: methionine ABC transporter ATP-binding protein [K02071]
* QPK07_04355: ABC transporter substrate-binding protein [K15580]
* QPK07_04360: ABC transporter permease [K15581]
* QPK07_04365: ABC transporter permease [K15582]
* QPK07_01485: ABC transporter ATP-binding protein [K10823]
* QPK07_04370: ABC transporter ATP-binding protein [K10823]
* QPK07_07010: ATP-binding cassette domain-containing protein [K10823]
* QPK07_04395: ABC transporter family substrate-binding protein [K13889]
* QPK07_04390: ABC transporter permease [K13890]
* QPK07_04385: ABC transporter permease [K13891]
* QPK07_04380: ABC transporter ATP-binding protein [K13892]
* QPK07_12525: ABC transporter substrate-binding protein [K25287]
* QPK07_02845: iron-siderophore ABC transporter substrate-binding protein [K25286]
* QPK07_06500: iron chelate uptake ABC transporter family permease subunit [K23186]
* QPK07_12510: iron ABC transporter permease [K23186]
* QPK07_06505: iron chelate uptake ABC transporter family permease subunit [K23187]
* QPK07_12515: iron ABC transporter permease [K23187]
* QPK07_09640: ABC transporter ATP-binding protein [K23188; EC 7.2.2.17, 7.2.2.-]
* QPK07_12520: ABC transporter ATP-binding protein [K23188; EC 7.2.2.17, 7.2.2.-]
* QPK07_08805: biotin transporter BioY [K03523]
* QPK07_04645: ABC transporter permease [K09690]
* QPK07_10710: ABC transporter permease [K09690]
* QPK07_10715: ABC transporter ATP-binding protein [K09691; EC 7.5.2.14]
* QPK07_12850: ABC transporter permease [K09813]
* QPK07_12845: ABC transporter ATP-binding protein [K09814; EC 7.6.2.-]
* ftsX (QPK07_09945): permease-like cell division protein FtsX [K09811]
* ftsE (QPK07_09950): cell division ATP-binding protein FtsE [K09812]
* cydC (QPK07_06810): thiol reductant ABC exporter subunit CydC [K16012]
* cydD (QPK07_06805): thiol reductant ABC exporter subunit CydD [K16013]
